Protoheme biosynthesis in Kosakonia oryzendophytica

Class: Porphyrin-containing compound metabolism. Proteins placed by automatic annotation (unreviewed entries).

Sub-pathway: protoheme from protoporphyrin-IX
Step 1 of 1: protoporphyrin ferrochelatase (EC 4.98.1.1); coproporphyrin ferrochelatase (EC 4.99.1.9). Genes: hemH (GA0061071_103142, A0A1C4AKY9)
  heme b + 2 H(+) = protoporphyrin IX + Fe(2+) [RHEA:22584]
  Fe-coproporphyrin III + 2 H(+) = coproporphyrin III + Fe(2+) [RHEA:49572]

Not placed at a step:
Other members. Genes: GA0061071_11749 (A0A1C4E3X6)
